Pathway: DNA replication - Duncaniella dubosii
KEGG pathway ddb03030
Organism: Duncaniella dubosii (Prokaryotes > Bacteria > Bacteroidota > Duncaniella)
Genes are placed on KEGG's reference pathway by orthology. The organism may not use every step.
Class: Genetic Information Processing > Replication and repair

[Genes]
- E7747_07825: exonuclease [K02342; EC 2.7.7.7]
- E7747_14170: exonuclease [K02342; EC 2.7.7.7]
- E7747_00150: 3'-5' exonuclease [K02342; EC 2.7.7.7]
- dnaX (E7747_05530): DNA polymerase III subunit gamma/tau [K02343; EC 2.7.7.7]
- E7747_02065: DNA polymerase III subunit delta [K02341; EC 2.7.7.7]
- holA (E7747_14125): DNA polymerase III subunit delta [K02340; EC 2.7.7.7]
- dnaN (E7747_00155): DNA polymerase III subunit beta [K02338; EC 2.7.7.7]
- dnaB (E7747_01720): replicative DNA helicase [K02314; EC 5.6.2.3]
- dnaG (E7747_08185): DNA primase [K02316; EC 2.7.7.101]
- ssb (E7747_13090): single-stranded DNA-binding protein [K03111]
- E7747_07380: ribonuclease H [K03469; EC 3.1.26.4]
- E7747_11250: ribonuclease H [K03469; EC 3.1.26.4]
- E7747_05340: ribonuclease HII [K03470; EC 3.1.26.4]
- polA (E7747_04750): DNA polymerase I [K02335; EC 2.7.7.7]
- ligA (E7747_12815): NAD-dependent DNA ligase LigA [K01972; EC 6.5.1.2]
